# maker-scaffold03472-augustus-gene-0.14 targets (part 7 of 24)

Organism: Castanea mollissima
Source: PlantRegMap

Genes with the motif in their promoter, continued:
g17853, g17859, g17860, g17862, g17863, g17864, g17874, g17876, g17878, g17883, g17886, g17887, g17889, g1789, g17890, g17892, g17893, g17899, g17900, g17901, g17902, g17903, g17904, g17907, g1791,
g17919, g17920, g17933, g17935, g17946, g1795, g17953, g17955, g17956, g17963, g17964, g17967, g17969, g1797, g17970, g17979, g17980, g17982, g17983, g17984, g17985, g17987, g17988, g17992, g17993,
g17994, g17996, g1800, g18003, g18004, g18008, g18015, g18016, g18017, g18026, g18027, g18028, g1803, g18036, g18037, g18038, g18043, g18045, g18047, g18049, g1805, g18050, g18053, g18054, g18055,
g18056, g1806, g18063, g18071, g18072, g18074, g1808, g18082, g18083, g18085, g18092, g18098, g18100, g18102, g18108, g18109, g18113, g18114, g18116, g18118, g18119, g18120, g18121, g18122, g18125,
g18131, g18136, g18138, g18139, g18144, g18152, g18154, g18155, g18156, g18157, g18161, g18162, g18164, g18165, g18167, g18168, g18169, g18171, g18174, g18175, g18176, g18178, g18179, g1818, g18181,
g18188, g18189, g18197, g18198, g18199, g18202, g18203, g18206, g18213, g18214, g18215, g18217, g18218, g18219, g18225, g18229, g18232, g18233, g18235, g18239, g18241, g18243, g18247, g18249, g1825,
g18264, g18272, g18274, g18276, g18278, g18279, g1828, g18280, g18281, g18283, g18284, g18287, g18289, g18294, g18295, g18297, g18302, g18303, g18306, g18307, g1831, g18311, g18313, g18316, g18319,
g1833, g18330, g18331, g18334, g18349, g18351, g18352, g18353, g18355, g18357, g18358, g18363, g18365, g18367, g18380, g18382, g18383, g18386, g18392, g18394, g18396, g184, g18402, g18410, g18411,
g18412, g18415, g18417, g18418, g1842, g18423, g18426, g18427, g18428, g18433, g18441, g18444, g18448, g18449, g18453, g18454, g18460, g18462, g18467, g18468, g18471, g18472, g18474, g18476, g18493,
g18494, g18495, g18496, g185, g18501, g18502, g18504, g18505, g18518, g18521, g18526, g18527, g18528, g18535, g18536, g18537, g18538, g18541, g18542, g18544, g18545, g18554, g18564, g18567, g18571,
g18579, g18580, g18584, g18587, g18593, g18594, g18606, g1862, g18621, g18623, g18624, g18625, g18626, g18628, g18629, g1863, g18633, g18639, g18643, g18647, g18649, g1865, g18651, g18654, g18656,
g1866, g18660, g18664, g18665, g18667, g18668, g18669, g18673, g18675, g18676, g18678, g18687, g18696, g187, g18703, g1871, g18710, g18711, g18722, g18725, g18731, g18732, g18745, g18747, g18751,
g18752, g18759, g18763, g18765, g18766, g18768, g18773, g18774, g18776, g18777, g18779, g18782, g18783, g18795, g18803, g18804, g18807, g18808, g18810, g18813, g18824, g18825, g18831, g18834, g18836,
g18837, g18841, g18842, g18843, g18848, g18849, g18852, g18853, g18854, g18856, g18858, g18866, g1887, g18872, g18873, g18874, g18879, g18886, g18891, g18897, g189, g18900, g18903, g18904, g18905,
g18906, g18914, g18916, g18917, g18921, g18923, g18925, g18926, g18927, g18929, g1893, g18930, g18933, g18934, g18935, g18948, g18951, g18952, g18956, g18959, g18961, g18971, g18972, g1898, g18982,
g18985, g18989, g18995, g1900, g19003, g19004, g19005, g19009, g1901, g19016, g1902, g19021, g19025, g19026, g19027, g1903, g19032, g19033, g19035, g19036, g19037, g19038, g19039, g19040, g19041,
g19042, g19043, g19044, g19051, g19052, g19059, g19071, g19073, g19075, g19077, g19081, g19082, g19083, g19085, g19087, g19096, g191, g19104, g19110, g19112, g19113, g19121, g19129, g19130, g19135,
g19136, g19144, g19155, g19157, g19158, g19160, g19161, g19162, g19163, g19164, g19165, g19166, g19167, g19175, g19178, g19181, g19190, g19192, g19193, g19194, g19195, g19199, g192, g19200, g19206,
g19218, g19219, g19220, g19225, g19234, g19236, g19238, g19240, g19246, g19249, g1925, g19250, g19256, g19258, g19259, g19260, g19263, g19264, g19270, g1928, g19280, g19284, g19289, g19291, g19297,
g19298, g193, g19300, g19303, g19304, g19306, g19310, g19316, g19326, g19339, g19342, g19343, g19345, g19346, g19347, g19351, g19352, g19354, g19356, g19367, g19368, g1937, g19371, g19372, g19374,
g19375, g19379, g19383, g19386, g19387, g19391, g19393, g19405, g19408, g19412, g19415, g19419, g19423, g19429, g19432, g19435, g19436, g19438, g1944, g19447, g19448, g19449, g19450, g19453, g19454,
g19456, g19459, g19465, g19466, g19467, g19468, g19469, g19480, g19484, g19486, g19489, g1949, g19497, g19498, g19499, g19500, g19501, g19505, g1951, g19511, g19513, g19516, g19517, g19519, g19522,
g19525, g19526, g19529, g19535, g19536, g19537, g19538, g19541, g19560, g19562, g19563, g19565, g19567, g19571, g19586, g19587, g19592, g19593, g19594, g19595, g19596, g19600, g19601, g19602, g19603,
g19604, g1961, g19613, g19617, g19620, g19622, g19627, g19628, g19630, g19634, g19641, g19644, g19645, g19646, g1965, g19651, g19658, g19661, g19663, g19668, g19670, g19674, g19675, g19679, g19680,
g19682, g19684, g19685, g19686, g19687, g1969, g19690, g19698, g19699, g197, g1970, g19700, g19704, g19715, g19716, g19725, g19728, g1973, g19731, g19734, g19735, g19738, g1974, g19746, g19747,
g19755, g1976, g19762, g19763, g19764, g19769, g1977, g19771, g19775, g19779, g19783, g19784, g19786, g19789, g19791, g19792, g19795, g19798, g19802, g19805, g1981, g19812, g19817, g19818, g19819,
g19820, g19823, g19828, g19830, g19831, g19833, g19838, g19839, g19842, g19845, g19847, g19848, g1985, g19850, g19851, g19852, g19856, g19857, g19858, g19863, g19876, g19889, g19893, g19896, g199,
g1990, g19900, g19902, g19906, g19909, g19910, g19919, g19924, g19927, g19928, g19929, g19931, g19932, g19933, g19935, g19940, g19942, g19944, g19947, g1995, g19954, g19957, g19970, g19971, g19973,
g19977, g19983, g19984, g19988, g19989, g19991, g19995, g2, g20001, g20011, g20014, g20019, g20021, g20025, g20028, g20030, g20039, g20043, g20047, g20049, g20055, g20056, g20058, g2006, g20061,
g20070, g20075, g20076, g20077, g20078, g20080, g20082, g20084, g20088, g2010, g20101, g20105, g20107, g20108, g20113, g20116, g20118, g20121, g20122, g20123, g20127, g20129, g20131, g20132, g20133,
g20135, g20136, g20137, g20139, g2014, g20147, g2015, g20154, g20158, g20164, g20171, g20174, g20176, g20178, g20182, g20186, g20189, g2019, g20194, g20195, g20197, g20203, g20208, g20212, g20222,
g20227, g20228, g20233, g20236, g20239, g20240, g20242, g20244, g20248, g20251, g20256, g20259, g20264, g20265, g20270, g20271, g20273, g20277, g20278, g2028, g20283, g20286, g20290, g20296, g2030,
g20316, g20317, g20320, g20328, g20332, g20335, g2034, g20355, g20356, g20359, g20364, g20369, g20371, g20375, g20390, g20395, g20401, g20404, g2041, g20412, g20413, g20419, g20420, g20425, g20428,
g20432, g20435, g20437, g20438, g20442, g20446, g20447, g20454, g20456, g2046, g20460, g20463, g20467, g20468, g20472, g20473, g20476, g20477, g20478, g20479, g20489, g20492, g20495, g20496, g2050,
g20506, g2051, g20513, g20514, g20515, g20517, g2052, g20522, g20524, g2053, g20532, g20542, g20544, g2055, g20551, g20555, g20557, g20558, g20570, g20576, g2058, g20580, g2059, g20590, g20593,
g20596, g20597, g20598, g2060, g20600, g20601, g20602, g20605, g20608, g20610, g20616, g20618, g20620, g20623, g20625, g20634, g20636, g20637, g2064, g20641, g20643, g20644, g20648, g20649, g20652,
g20653, g20655, g20658, g20659, g2066, g20661, g20668, g2067, g20670, g20675, g20684, g20689, g20691, g20702, g20705, g20706, g20708, g20717, g20718, g20719, g20722, g20727, g20731, g20743, g20744,
g20749, g2075, g20750, g20756, g20757, g20759, g20766, g20771, g20774, g20781, g20782, g20786, g20793, g20794, g20798, g20804, g20806, g20811, g20814, g20817, g20818, g2083, g20831, g20833, g20834,
g20836, g20838, g20845, g20849, g20853, g20854, g20855, g20856, g20864, g20870, g20874, g20876, g20879, g20882, g20886, g20887, g20888, g20889, g20892, g20893, g20898, g20900, g20901, g20909, g20916,
g20921, g20922, g20923, g20928, g20933, g2094, g20943, g20945, g20947, g20948, g2095, g20958, g20961, g20962, g2097, g20970, g20971, g20973, g20977, g20980, g20991, g20996, g21, g21003, g21005,
g21008, g21012, g21016, g21018, g21022, g21026, g21027, g21045, g21046, g21047, g21049, g2105, g21060, g21065, g21068, g21070, g21071, g21074, g21076, g21079, g21080, g21084, g21089, g21090, g21091,
g21095, g21096, g21101, g21105, g21106, g21110, g21116, g21120, g21124, g21125, g21129, g21134, g21135, g21141, g21142, g21147, g21156, g21158, g21162, g21163, g21170, g21173, g21174, g21181, g21187,
g21188, g21189, g21192, g21197, g21198, g21199, g21201, g21202, g21203, g21204, g21208, g21209, g21216, g21217, g21219, g21220, g21223, g21225, g21235, g21236, g21242, g21243, g21250, g21251, g21252,
g21263, g21265, g21268, g21269, g21270, g21285, g21288, g21289, g21295, g21299, g21301, g21304, g21309, g21314, g21325, g21326, g21327, g21328, g21335, g21336, g21338, g21339, g21340, g21342, g21344,
g21355, g21358, g2136, g21361, g21362, g21365, g21366, g21370, g21376, g21377, g21380, g21385, g2139, g21390, g21408, g21411, g21412, g21415, g21417, g21419, g21420, g21429, g21430, g21434, g21436,
g21441, g21442, g21443, g21444, g21448, g21452, g21461, g21463, g21465, g2147, g21473, g21474, g21476, g21477, g21479, g2148, g21480, g21482, g21486, g21488, g21490, g21494, g21495, g21499, g21501,
g21502, g21503, g21504, g21510, g21511, g21512, g21513, g21514, g21517, g21518, g21519, g21520, g21522, g21524, g21526, g21531, g21532, g21534, g21537, g21540, g21548, g2155, g21551, g21552, g21555,
g21558, g21559, g21565, g21568, g2157, g21582, g21583, g21584, g21594, g2160, g21602, g21606, g21614, g21616, g21619, g21620, g21624, g21625, g2163, g21632, g21634, g21635, g21645, g2165, g21650,
g21656, g21657, g21658, g21659, g21666, g21669, g21670, g21673, g21674, g21677, g21683, g21684, g21691, g21694, g21695, g21696, g21698, g2170, g21703, g21707, g21709, g21717, g21720, g21721, g21722,
g21729, g21737, g2174, g21742, g21743, g21747, g21757, g21758, g21761, g21765, g21766, g21767, g21771, g21773, g21776, g2178, g21782, g21783, g21784, g21786, g21788, g21793, g21795, g21798, g21802,
g21803, g21812, g21816, g21818, g21819, g21821, g21822, g21824, g21826, g21829, g2183, g21835, g21839, g2184, g21841, g21847, g21858, g2186, g21860, g21862, g21873, g21876, g21877, g21879, g21884,
g21887, g21890, g21896, g21898, g2190, g21910, g21911, g21928, g2193, g21931, g21935, g21937, g21939, g2194, g21944, g21947, g2195, g21950, g21951, g21953, g21954, g21955, g21956, g21958, g21959,
g21960, g21961, g21965, g2197, g21970, g21972, g21974, g21976, g21977, g21978, g21980, g21981, g21989, g21991, g21996, g22, g2200, g2201, g22011, g22013, g22014, g22016, g2202, g22028, g22033,
g22034, g22037, g22038, g2204, g22040, g22044, g22046, g22047, g22052, g22057, g22059, g22067, g22071, g22085, g22088, g22092, g22094, g2210, g22100, g22111, g22112, g22115, g22118, g22119, g22125,
g22127, g22129, g22131, g22138, g2214, g22141, g22149, g22152, g22155, g22157, g22159, g2216, g22161, g22165, g22169, g2217, g22170, g22175, g22187, g22189, g22192, g22193, g22196, g22205, g22209,
g22211, g22212, g22214, g22217, g22222, g22223, g22231, g22233, g22240, g22242, g22243, g22255, g22256, g22259, g2226, g22260, g22268, g22273, g22278, g22290, g22292, g2230, g22300, g22302, g22306,
g22307, g22309, g22318, g22320, g22322, g2233, g22333, g2234, g22344, g22345, g22346, g22348, g22351, g22354, g22358, g2236, g22363, g22365, g22366, g2237, g22371, g22377, g22379, g2238, g22380,
g22382, g22383, g22385, g22391, g22392, g22396, g22399, g2241, g22411, g22412, g22415, g22419, g22421, g22428, g22429, g22430, g22431, g22435, g22438, g22441, g22445, g22446, g22447, g22452, g22453,
g22454, g22457, g22459, g22465, g22474, g22475, g22480, g22481, g22483, g22485, g22486, g22496, g22497, g2250, g22502, g22505, g22506, g2251, g22514, g22517, g2252, g22524, g22536, g22537, g22542,
g22544, g22549, g22554, g2256, g22565, g2257, g22577, g22578, g22586, g22588, g2259, g22592, g22595, g22599, g2260, g22600, g22605, g22612, g22618, g22622, g22624, g22627, g2263, g22632, g22633,
g22638, g22639, g2264, g22640, g22643, g22644, g22645, g22646, g2265, g22657, g22664, g22669, g2267, g22672, g22673, g22674, g22675, g22677, g2268, g22685, g22686, g22690, g22691, g22695, g22696,
g22698, g22705, g22709, g22714, g22716, g22718, g2272, g22725, g22727, g22732, g22736, g22739, g2274, g22745, g22746, g22748, g22753, g22757, g2276, g22769, g22770, g22773, g22782, g22788, g2279,
g22790, g22792, g2280, g22801, g22803, g22807, g22813, g22814, g22815, g2282, g22822, g22823, g22824, g22825, g22828, g2283, g22831, g22832, g22834, g22835, g22837, g22839, g22840, g22848, g22849,
g22855, g22856, g22857, g22861, g22866, g22867, g22868, g22873, g22881, g22882, g22883, g22889, g22891, g22895, g22900, g22902, g22910, g22914, g22917, g22918, g22924, g22931, g2294, g22942, g22943,
g22944, g2295, g22952, g22956, g22957, g2296, g22960, g22970, g22971, g22972, g22974, g22978, g22982, g22983, g22991, g22992, g22994, g2300, g23001, g23004, g23009, g23024, g23028, g23037, g23040,
g23041, g23044, g2305, g23068, g2307, g23071, g23072, g23079, g23090, g23092, g23094, g23099, g2310, g23102, g23103, g23106, g23107, g2311, g23113, g2312, g23120, g23123, g23124, g23126, g23128,
g23130, g23148, g23151, g23152, g23153, g23154, g23165, g2317, g23171, g23173, g23174, g23188, g23194, g23195, g23201, g23206, g23207, g23208, g23209, g23210, g23211, g23216, g23217, g23220, g23229,
g23234, g23236, g23237, g23238, g2324, g23243, g23246, g23255, g23264, g23271, g23272, g23273, g23275, g23277, g23281, g23282, g23284, g23287, g23288, g2329, g23290, g23291, g23295, g23296, g23297,
g2330, g23308, g23309, g2331, g23310, g23312, g23313, g23314, g23315, g23316, g23320, g23322, g23323, g23328, g23330, g23334, g23337, g23342, g23353, g23357, g23358, g23359, g2336, g23368, g2337,
g23371, g23373, g23374, g2338, g23380, g23386, g23387, g23388, g23389, g23398, g23399, g23410, g23414, g23419, g23420, g23423, g23424, g23425, g23427, g23428, g23431, g23435, g23438, g23441, g23443,
g23444, g23450, g23454, g23455, g23460, g23461, g23463, g23464, g23467, g2348, g23481, g23484, g23485, g23486, g23487, g23490, g23491, g23493, g23498, g23499, g23506, g23509, g23510, g23515, g23516,
g23517, g23521, g23522, g23528, g2353, g23532, g23534, g23536, g23540, g23541, g23543, g23545, g23547, g23552, g23555, g23557, g23558, g2356, g23560, g23561, g23562, g23569, g2358, g23580, g23584,
g23585, g23593, g23595, g23599, g23612, g23613, g23614, g23615, g23617, g23624, g2363, g23631, g23635, g23637, g23638, g2364, g23641, g23642, g23647, g23648, g23649, g23652, g23654, g23661, g23662,
g23663, g23675, g23676, g23677, g2368, g23682, g23685, g23689, g2369, g23692, g23696, g23708, g23715, g23718, g23720, g23721, g23723, g23725, g23728, g23729, g2373, g23732, g23734, g23736, g23747,
g23748, g23751, g23753, g23755, g23759, g23760, g23764, g23766, g23776, g23777, g23781, g23784, g23789, g23792, g23795, g23796, g23797, g23798, g23804, g23805, g23808, g23811, g23812, g23813, g23817,
g23824, g23826, g23832, g23838, g23842, g23843, g2385, g23850, g23852, g23857, g2386, g23862, g23863, g23865, g23873, g23883, g23887, g23890, g23892, g23893, g23895, g23896, g23897, g23901, g23907,
g2391, g23913, g23914, g23916, g23920, g23926, g23927, g2393, g23930, g23933, g23939, g23942, g23943, g23955, g23959, g2396, g23964, g23966, g23967, g2397, g23973, g23975, g23976, g23977, g23978,
g23979, g23987, g23992, g23994, g23995, g23997, g24001, g24004, g24018, g24022, g24023, g24028, g24030, g24031, g24034, g24040, g24043, g24044, g24046, g24048, g24056, g24061, g24062, g24063, g2407,
g24078, g24079, g24082, g24084, g24092, g24095, g24096, g2410, g24100, g24102, g24103, g24107, g2411, g24115, g24125, g24126, g24129, g2414, g24144, g24146, g24149, g24151, g24152, g24160, g24163,
g24165, g2417, g24171, g24172, g24173, g24174, g24177, g2418, g24180, g24182, g24187, g24189, g24193, g24194, g24195, g24198, g24199, g2420, g24200, g24205, g24216, g24218, g24223, g24229, g24230,
g24237, g24238, g2424, g24246, g24247, g24249, g24254, g24256, g24260, g24262, g24266, g24268, g24279, g24282, g24283, g24285, g24286, g24287, g24290, g24292, g24295, g24296, g24299, g24302, g24307,
g24311, g24313, g24320, g24325, g24326, g24328, g24329, g2433, g24330, g24331, g24336, g24343, g24348, g24350, g24358, g24361, g24362, g24365, g24366, g24367, g24380, g24381, g24386, g24387, g24392,
g24394, g24395, g24405, g24410, g24411, g24417, g24424, g2443, g24433, g24436, g24437, g24438, g24439, g2445, g24451, g24452, g24453, g24462, g24468, g24470, g24479, g24480, g24481, g24484, g24487,
g24488, g24492, g24496, g24506, g2451, g24510, g24511, g24516, g24517, g24520, g24537, g24542, g24552, g24555, g24561, g24564, g24578, g24579, g24581, g24582, g24587, g24588, g24594, g24596, g2460,
g24602, g24604, g24605, g24608, g2461, g24610, g24618, g24622, g24625, g24630, g24637, g24653, g24654, g24659, g24662, g24677, g24683, g24691, g24692, g24698, g24703, g24704, g24708, g2471, g24710,
g24711, g24712, g24716, g24718, g24721, g24722, g24733, g24735, g24736, g24739, g24746, g24752, g24753, g24757, g2476, g24766, g24767, g2477, g24771, g24772, g24774, g24775, g24776, g24780, g24782,
g24784, g24789, g24792, g24793, g24798, g24802, g24812, g24816, g2482, g24823, g24825, g24826, g24827, g24828, g24829, g2483, g24830, g24831, g24835, g24837, g24838, g2484, g24840, g24841, g24843,
g24847, g24849, g24852, g24853, g24854, g24855, g24857, g24861, g24868, g2487, g24870, g24875, g24877, g24878, g24880, g24881, g24883, g24890, g24896, g24899, g24901, g24902, g24903, g24904, g24909,
g2491, g24911, g24917, g24924, g2494, g24944, g24945, g24946, g24949, g2495, g24960, g24968, g24970, g24976, g24981, g24983, g24988, g24995, g24997, g25, g2500, g25001, g25006, g2501, g25019,
g25021, g25022, g25028, g25035, g25038, g25040, g25042, g25054, g25058, g25059, g25063, g25064, g2507, g25070, g25075, g25076, g25077, g25079, g25081, g25083, g25084, g25086, g2509, g25091, g25093,
g25095, g25099, g25100, g2511, g25112, g25119, g25124, g25125, g25126, g25144, g25148, g2515, g25151, g25153, g25154, g25158, g2516, g25162, g25163, g25165, g25169, g25179, g2518, g25181, g25182,
g25185, g2519, g25192, g25194, g25197, g25200, g25203, g25208, g25213, g25214, g25233, g25237, g25238, g25250, g25256, g25259, g25260, g25261, g25270, g25272, g25276, g25279, g2528, g2529, g25292,
g25297, g25303, g25307, g25309, g25316, g25323, g25325, g25331, g25333, g25335, g2534, g25344, g25345, g25349, g25350, g25353, g25358, g25359, g25361, g25363, g25364, g25366, g25368, g25369, g25371,
g25374, g25375, g25380, g25382, g25383, g2539, g25397, g25400, g25403, g25405, g25414, g25415, g25416, g25426, g2543, g25432, g25441, g25446, g25447, g25449, g25460, g25464, g25468, g25469, g2547,
g25471, g25473, g25483, g25484, g25485, g25486, g25488, g25491, g25495, g25498, g25500, g25504, g25509, g25510, g25511, g25512, g25515, g25516, g25521, g25522, g25524, g25528, g25529, g25535, g25541,
g25542, g25543, g25545, g25546, g25550, g25557, g25559, g2556, g25561, g25565, g25571, g25572, g25573, g25577, g25584, g25593, g25599, g25602, g25603, g25606, g25612, g25627, g25628, g25629, g25631,
g25632, g25633, g25634, g25638, g25645, g25651, g25663, g25667, g25672, g25673, g25679, g25683, g25686, g25691, g25692, g25693, g25695, g2570, g25703, g25704, g25705, g2571, g25711, g25714, g25715,
g25716, g25722, g25729, g2573, g25743, g25744, g25746, g25750, g25751, g25759, g25769, g25776, g25778, g2579, g25790, g25791, g25793, g25797, g258, g25804, g25805, g25811, g25812, g25813, g25815,
g25817, g25818, g25819, g25828, g25829, g25836, g25837, g25838, g25843, g25845, g25849, g25854, g25858, g25859, g25861, g25864, g25871, g25873, g25875, g25876, g25878, g25889, g25891, g25892, g25893,
g25900, g25904, g25905, g25906, g25908, g25913, g25918, g25924, g25927, g25928, g25933, g25934, g25936, g2594, g25940, g25948, g2595, g25952, g25954, g25955, g25956, g25959, g25961, g25968, g25969,
g25972, g25973, g25977, g25983, g25985, g25989, g2599, g25990, g25991, g25992, g25993, g25999, g260, g26000, g26001, g26002, g26004, g26016, g26017, g26019, g26020, g26022, g26025, g26036, g26039,
g26041, g26049, g26050, g26066, g26070, g26072, g26076, g26079, g2608, g26084, g26085, g26088, g26089, g26098, g2610, g26100, g26106, g26107, g2611, g26110, g2612, g26123, g26128, g26132, g26139,
g26142, g26143, g26144, g26150, g26152, g26158, g26160, g26161, g26163, g2617, g26171, g26172, g26173, g26174, g26175, g26177, g26178, g26180, g26183, g26189, g26190, g26193, g26204, g26205, g26207,
g26208, g26216, g26218, g26220, g26223, g26224, g26229, g26231, g26233, g26234, g26235, g26239, g26242, g26248, g26249, g26252, g26254, g26255, g26256, g26259, g26265, g26277, g26278, g26281, g26287,
g2629, g26295, g2630, g26304, g26308, g26313, g26316, g2632, g26321, g26326, g26327, g26329, g26330, g26336, g26338, g26342, g26343, g26344, g26347, g26356, g26360, g26361, g26366, g26370, g26372,
g26377, g26381, g26383, g26386, g26399, g26405, g26408, g26414, g26419, g2642, g26423, g26427, g26431, g26432, g26436, g26438, g2644, g26441, g26447, g26449, g26452, g26455, g26461, g26467, g26472,
g26473, g26477, g26478, g26480, g26482, g26492, g26493, g26500, g26503, g26506, g26508, g26509, g26515, g26517, g26520, g26521, g26526, g26527, g26528, g26529, g26532, g26539, g26540, g26543, g26545,
g26559, g2656, g26560, g26565, g26566, g26569, g2657, g26572, g26576, g26578, g2658, g26581, g26583, g26584, g26590, g26592, g26593, g26595, g26596, g26603, g26605, g26607, g2661, g26614, g26615,
g26616, g26619, g26624, g26625, g26637, g26639, g2664, g26641, g26643, g26646, g26650, g26653, g26655, g26657, g26658, g2666, g26660, g26663, g26666, g2667, g26672, g26675, g26677, g26680, g26683,
g26685, g26686, g26687, g26689, g26693, g2670, g26704, g26705, g26706, g26708, g26709, g26710, g26711, g26716, g26717, g26723, g26726, g2673, g26731, g26732, g26733, g26736, g26737, g26744, g26745,
g26754, g26755, g26758, g26760, g26762, g26766, g26768, g2677, g26770, g26772, g26776, g26781, g26782, g26783, g26787, g26793, g26796, g26797, g268, g26802, g26803, g26804, g26809, g26810, g26812,
g26816, g26817, g26823, g26824, g26833, g26836, g26841, g26843, g26844, g26845, g26847, g26848, g26849, g2685, g26858, g2686, g26861, g26862, g26865, g26866, g26868, g26869, g26872, g26875, g26876,
g2688, g26886, g2689, g26899, g269, g26903, g26904, g26905, g26907, g26918, g26924, g26925, g26931, g26935, g26937, g2694, g26945, g26946, g26951, g26952, g26953, g2696, g26961, g26963, g26964,
g26967, g26969, g26970, g26973, g26974, g26975, g26976, g26977, g2698, g26982, g26999, g27, g27000, g27001, g27009, g2701, g27010, g27011, g27012, g27023, g27027, g27028, g2703, g27036, g27045,
g27046, g27047, g27059, g2706, g27062, g27064, g27068, g27071, g27082, g27083, g27084, g27085, g27090, g27092, g27096, g27097, g271, g27102, g27103, g27104, g27105, g27106, g27110, g27113, g27116,
g27117, g27118, g27119, g27121, g27129, g27134, g27135, g27136, g2714, g27142, g27143, g27148, g27155, g27158, g27159, g27162, g27165, g27167, g27168, g27170, g27178, g27179, g27180, g27182, g27190,
g27208, g27210, g27211, g27212, g27214, g27215, g27225, g27231, g27233, g2724, g27246, g27251, g27252, g27265, g2727, g27274, g27279, g2728, g27287, g27291, g27292, g27294, g27295, g27297, g27300,
g27311, g27313, g27315, g27316, g27318, g27319, g27321, g27323, g27325, g27329, g27330, g27332, g27336, g27338, g27340, g27342, g27343, g27349, g27351, g27357, g27358, g27362, g27363, g27367, g27368,
g27369, g2737, g27371, g27373, g27374, g27380, g27386, g27390, g27391, g27401, g27402, g27404, g27408, g27409, g27411, g27415, g27419, g27422, g27423, g27424, g27429, g2743, g27430, g27438, g2744,
g27444, g27446, g2745, g27451, g27453, g27454, g2746, g27464, g27465, g27467, g27470, g27475, g27478, g27481, g27486, g27487, g27488, g27494, g275, g2750, g27501, g27502, g27503, g27504, g27505,
g27506, g27508, g27509, g2751, g27512, g27515, g27517, g27519, g27524, g27525, g27531, g27534, g27540, g27541, g2755, g27550, g27564, g27578, g2758, g27580, g27581, g27583, g27588, g27590, g27594,
g27598, g2760, g27600, g27601, g27605, g27608, g2761, g27614, g27625, g27629, g27631, g27632, g27637, g27643, g27645, g27649, g2765, g27650, g27654, g27656, g27657, g27658, g27663, g27664, g27667,
g27672, g27673, g27676, g27681, g27687, g27690, g27691, g27695, g27697, g27701, g27703, g27705, g27708, g27719, g27722, g27726, g27732, g27739, g27740, g27742, g27746, g27747, g27756, g27765, g27766,
g27767, g27768, g27769, g27771, g27773, g27774, g27775, g27780, g27785, g27787, g27794, g27796, g27802, g27806, g27807, g27810, g27815, g27816, g27817, g27818, g27821, g27837, g27839, g27842, g27843,
g27845, g27850, g27852, g27853, g27858, g2786, g27869, g27873, g27879, g2788, g27881, g27883, g27889, g27891, g27892, g27897, g279, g27902, g27904, g27913, g27918, g27920, g27924, g27928, g27942,
g27946, g27954, g27957, g27959, g27963, g27967, g27971, g27989, g27990, g27991, g27993, g27999, g28003, g28004, g28013, g28015, g28022, g28026, g28027, g28028, g28030, g28032, g28039, g2804, g28043,
g28044, g28045, g28050, g28054, g28057, g28058, g28064, g28067, g28069, g28070, g28071, g28076, g28077, g28079, g28083, g28085, g2809, g28092, g28093, g28095, g28100, g28101, g28104, g28111, g2812,
g28120, g28127, g28137, g28142, g28149, g28150, g28153, g28168, g28169, g28171, g28174, g28175, g28183, g28187, g28189, g2819, g28192, g28196, g282, g28201, g28202, g28205, g28207, g28213, g28225,
g28226, g28237, g28238, g28239, g28241, g28252, g28254, g28260, g28262, g28263, g28275, g28280, g28281, g28283, g2829, g28290, g28296, g28299, g28304, g28308, g28315, g28317, g28319, g2832, g28324,
g28328, g28334, g28341, g28342, g28343, g28346, g28347, g28349, g2835, g28351, g28352, g28354, g28356, g28358, g28360, g28362, g28364, g28365, g28367, g2837, g28376, g2838, g28380, g28382, g28388,
g28389, g2839, g28390, g28396, g28398, g2840, g28402, g28405, g28408, g28409, g28415, g28420, g28425, g28426, g28428, g2843, g28436, g28437, g28438, g28443, g28444, g28449, g28455, g28464, g2848,
g28483, g28485, g28488, g2849, g28493, g28494, g28502, g2851, g28510, g28511, g28512, g28517, g2852, g28522, g28525, g28528, g28530, g28535, g28540, g28542, g28546, g28556, g28557, g28559, g2856,
g28560, g28562, g28564, g28568, g28569, g28581, g28587, g2859, g28592, g28593, g28594, g28596, g286, g28601, g28602, g28604, g28612, g28614, g28616, g28622, g28623, g28627, g28634, g28637, g28639,
g28642, g28649, g28655, g2866, g28660, g28666, g2867, g28672, g28684, g28685, g28687, g28688, g28690, g28691, g28695, g28708, g28710, g28712, g28715, g28720, g28721, g28722, g28724, g28729, g28730
